Pathway: Glycerophospholipid metabolism - Calditerrivibrio nitroreducens
KEGG pathway cni00564
Organism: Calditerrivibrio nitroreducens (Prokaryotes > Bacteria > Deferribacterota > Calditerrivibrio)
Projected from a reference pathway through KEGG orthologs, so not all of it need apply to this organism.
Class: Metabolism > Lipid metabolism

## Phosphatidylethanolamine (PE) biosynthesis, PA => PS => PE (module M00093, complete in this genome)
(1) Phosphatidate => CDP-diacylglycerol. CTP + Phosphatidate <=> Diphosphate + CDP-diacylglycerol (R01799, EC 2.7.7.41). Catalysed by phosphatidate cytidylyltransferase: Calni_2000.
(2) CDP-diacylglycerol => Phosphatidylserine. CDP-diacylglycerol + L-Serine <=> CMP + Phosphatidylserine (R01800, EC 2.7.8.8). Catalysed by CDP-diacylglycerol---serine O-phosphatidyltransferase: Calni_0491.
(3) Phosphatidylserine => Phosphatidylethanolamine. Phosphatidylserine <=> Phosphatidylethanolamine + CO2 (R02055, EC 4.1.1.65). Catalysed by phosphatidylserine decarboxylase: Calni_0492, Calni_1620.

## Further reactions
- 1,2-Diacyl-sn-glycerol => Phosphatidate. ATP + 1,2-Diacyl-sn-glycerol <=> ADP + Phosphatidate (R02240, EC 2.7.1.107). Catalysed by diacylglycerol kinase (ATP): Calni_0964.
- sn-Glycerol 3-phosphate <=> Glycerone phosphate. sn-Glycerol 3-phosphate + NAD+ <=> Glycerone phosphate + NADH + H+ (R00842, EC 1.1.1.94). Catalysed by glycerol-3-phosphate dehydrogenase (NAD(P)+): Calni_0959.
- 1-Acyl-sn-glycerol 3-phosphate => Phosphatidate. Phosphatidate + CoA <=> 1-Acyl-sn-glycerol 3-phosphate + Acyl-CoA (R02241, EC 2.3.1.51). Catalysed by 1-acyl-sn-glycerol-3-phosphate acyltransferase: Calni_1101.
- sn-Glycerol 3-phosphate <=> Glycerone phosphate. sn-Glycerol 3-phosphate + NADP+ <=> Glycerone phosphate + NADPH + H+ (R00844, EC 1.1.1.94). Catalysed by glycerol-3-phosphate dehydrogenase (NAD(P)+): Calni_0959.
- sn-Glycerol 3-phosphate => 1-Acyl-sn-glycerol 3-phosphate. Acyl phosphate + sn-Glycerol 3-phosphate <=> 1-Acyl-sn-glycerol 3-phosphate + Orthophosphate (R12241, EC 2.3.1.275). Catalysed by acyl phosphate:glycerol-3-phosphate acyltransferase: Calni_1661.
- CDP-diacylglycerol => Phosphatidylglycerophosphate. CDP-diacylglycerol + sn-Glycerol 3-phosphate <=> CMP + Phosphatidylglycerophosphate (R01801, EC 2.7.8.5). Catalysed by CDP-diacylglycerol---glycerol-3-phosphate 3-phosphatidyltransferase: Calni_1662.
- CDP-diacylglycerol + Phosphatidylglycerol => Cardiolipin. Phosphatidylglycerol + CDP-diacylglycerol <=> Cardiolipin + CMP (R02030, EC 2.7.8.41). Catalysed by cardiolipin synthase (CMP-forming): Calni_1112.
- Phosphatidylglycerol => Cardiolipin. 2 Phosphatidylglycerol <=> Cardiolipin + Glycerol (R07390, EC 2.7.8.-). Catalysed by cardiolipin synthase A/B: Calni_1319.

## Other genes on the map
- Calni_1938: phosphatidylglycerophosphatase

## Modules complete in this genome
- Phosphatidylethanolamine (PE) biosynthesis, PA => PS => PE (M00093)
